# Lipid metabolism > phytosterol biosynthesis

Organism: Lactuca sativa
Source: MapMan bin assignment (PLAZA 5.0)

Lipid metabolism > phytosterol biosynthesis > plant sterol pathway (16):
- Lsat_1_v5_gn_4_26521
- Lsat_1_v5_gn_3_32600
- Lsat_1_v5_gn_8_32421
- Lsat_1_v5_gn_8_122660
- Lsat_1_v5_gn_5_6480
- Lsat_1_v5_gn_3_32901
- Lsat_1_v5_gn_3_80500
- Lsat_1_v5_gn_4_31180
- Lsat_1_v5_gn_7_30060
- Lsat_1_v5_gn_5_137241
- Lsat_1_v5_gn_2_16021
- Lsat_1_v5_gn_4_76740
- Lsat_1_v5_gn_8_83161
- Lsat_1_v5_gn_3_47540
- Lsat_1_v5_gn_1_105621
- Lsat_1_v5_gn_2_79380

Lipid metabolism > phytosterol biosynthesis > phytosterol C4-demethylation complex (10):
- Lsat_1_v5_gn_6_36801
- Lsat_1_v5_gn_6_9700
- Lsat_1_v5_gn_3_109960
- Lsat_1_v5_gn_5_111841
- Lsat_1_v5_gn_5_169701
- Lsat_1_v5_gn_9_42821
- Lsat_1_v5_gn_6_36821
- Lsat_1_v5_gn_2_38560
- Lsat_1_v5_gn_1_4680
- Lsat_1_v5_gn_9_24081

Lipid metabolism > phytosterol biosynthesis > phytosterol glycosylation (5):
Lsat_1_v5_gn_9_12700, Lsat_1_v5_gn_8_3181, Lsat_1_v5_gn_6_100401, Lsat_1_v5_gn_5_179681, Lsat_1_v5_gn_6_100521

Lipid metabolism > phytosterol biosynthesis > phytosterol esterification (15):
- Lsat_1_v5_gn_2_111960
- Lsat_1_v5_gn_4_118920
- Lsat_1_v5_gn_4_61981
- Lsat_1_v5_gn_4_62001
- Lsat_1_v5_gn_4_62200
- Lsat_1_v5_gn_4_62300
- Lsat_1_v5_gn_4_62400
- Lsat_1_v5_gn_5_2860
- Lsat_1_v5_gn_5_2901
- Lsat_1_v5_gn_5_74480
- Lsat_1_v5_gn_7_13601
- Lsat_1_v5_gn_7_13641
- Lsat_1_v5_gn_8_92240
- Lsat_1_v5_gn_9_12041
- Lsat_1_v5_gn_9_90861

Lipid metabolism > phytosterol biosynthesis > phytosterol homeostasis (1):
Lsat_1_v5_gn_5_71601

Identifier: 5.5
Parent bin: Lipid metabolism
Child terms with annotated genes: Lipid metabolism > phytosterol biosynthesis > plant sterol pathway (16); Lipid metabolism > phytosterol biosynthesis > phytosterol C4-demethylation complex (10); Lipid metabolism > phytosterol biosynthesis > phytosterol glycosylation (5); Lipid metabolism > phytosterol biosynthesis > phytosterol esterification (15); Lipid metabolism > phytosterol biosynthesis > phytosterol homeostasis (1)
